A KEGG organism pathway
Organism: Oncorhynchus mykiss (rainbow trout) (Eukaryotes > Animals > Fishes > other Teleostei)
Derived from the reference map by orthology, which does not show that the pathway is active here.

Genes:
- 110497094: dipeptidyl peptidase 4 [K01278; EC 3.4.14.5]
- fap (110520068): dipeptidyl peptidase 4 isoform X1 [K01278; EC 3.4.14.5]
- 110527424: dipeptidyl peptidase 4 [K01278; EC 3.4.14.5]
- 110489727: melanoma receptor tyrosine-protein kinase isoform X1 [K04361; EC 2.7.10.1]
- 110508550: epidermal growth factor receptor [K04361; EC 2.7.10.1]
- 110530977: epidermal growth factor receptor [K04361; EC 2.7.10.1]
- 110535279: melanoma receptor tyrosine-protein kinase [K04361; EC 2.7.10.1]
- 100499582: claudin 28b [K06087]
- 110486662: claudin-4-like [K06087]
- cldn15lb (110490055): claudin-19 isoform X1 [K06087]
- 110497103: claudin-34-like [K06087]
- cldn15a (110500579): claudin-15a [K06087]
- 110501904: claudin-10 [K06087]
- 110503457: claudin-4-like [K06087]
- 110507041: claudin-15-like [K06087]
- 110507725: claudin-4-like [K06087]
- cldn18 (110508959): claudin-18 [K06087]
- 110509385: claudin-4-like [K06087]
- 110509921: claudin-7-B [K06087]
- 110510216: claudin-4 [K06087]
- 110510218: claudin-4-like [K06087]
- 110510222: claudin-4-like [K06087]
- 110521869: claudin-18 [K06087]
- 110525347: putative claudin-24 [K06087]
- 110527493: claudin-34-like [K06087]
- 110528056: claudin-19 isoform X1 [K06087]
- 110529455: claudin-20-like [K06087]
- 110531708: claudin-15 isoform X1 [K06087]
- 110534208: claudin-like protein ZF-A89 [K06087]
- 118936319: claudin-9-like [K06087]
- 118965348: claudin-10-like [K06087]
- oclna (100462976): occludin [K06088]
- ocln1 (110508923): occludin [K06088]
- si:ch73-61d6.3 (110524809): occludin [K06088]
- oclnb (110536432): occludin [K06088]
- 110491067: basement membrane-specific heparan sulfate proteoglycan core protein [K06255]
- hspg2 (110532581): basement membrane-specific heparan sulfate proteoglycan core protein [K06255]
- 100135986: CD9 protein [K06460]
- 110486460: CD9 antigen [K06460]
- cd9a (110496495): CD9 antigen isoform X1 [K06460]
- cd9b (110513585): CD9 antigen isoform X1 [K06460]
- 110521870: CD9 antigen [K06460]
- 118936628: CD9 antigen-like isoform X1 [K06460]
- cd63 (100136232): CD63 antigen [K06497]
- 110485165: CD63 antigen-like [K06497]
- 110532545: CD63 antigen [K06497]
- 110501188: CD81 antigen [K06508]
- 110506639: CD81 antigen [K06508]
- 110521185: CD81 antigen [K06508]
- 110526509: CD81 antigen [K06508]
- 110501332: lysosome-associated membrane glycoprotein 1 [K06528]
- lamp2 (110505175): lysosome-associated membrane glycoprotein 2 isoform X1 [K06528]
- lamp1a (110513718): lysosome-associated membrane glycoprotein 1 [K06528]
- 110520557: lysosome-associated membrane glycoprotein 1 [K06528]
- 110527165: lysosome-associated membrane glycoprotein 1 [K06528]
- 110497734: epithelial cell adhesion molecule isoform X1 [K06737]
- 110502334: tumor-associated calcium signal transducer 2 isoform X1 [K06737]
- 110527082: tumor-associated calcium signal transducer 2 [K06737]
- tsg101a (110490593): tumor susceptibility 101a [K12183]
- 110492342: charged multivesicular body protein 4b isoform X1 [K12194]
- 110493874: charged multivesicular body protein 4b [K12194]
- 110527643: charged multivesicular body protein 4b isoform X1 [K12194]
- 110532057: charged multivesicular body protein 4c [K12194]
- 110494260: vacuolar protein sorting-associated protein 4A isoform X2 [K12196]
- 110499346: vacuolar protein sorting-associated protein 4B-like [K12196]
- 110505343: vacuolar protein sorting-associated protein 4B-like [K12196]
- 110508649: vacuolar protein sorting-associated protein 4B isoform X1 [K12196]
- vps4a (110516636): vacuolar protein sorting-associated protein 4A [K12196]
- 110521525: vacuolar protein sorting-associated protein 4B [K12196]
- 110524392: vacuolar protein sorting-associated protein 4B isoform X2 [K12196]
- 110530405: vacuolar protein sorting-associated protein 4B isoform X1 [K12196]
- 110494278: charged multivesicular body protein 1a [K12197]
- chmp1a (110516970): charged multivesicular body protein 1a [K12197]
- chmp1b (110533814): charged multivesicular body protein 1b [K12197]
- 110537313: charged multivesicular body protein 1b [K12197]
- 110487897: programmed cell death 6-interacting protein isoform X1 [K12200]
- pdcd6ip (110496501): programmed cell death 6-interacting protein isoform X1 [K12200]
- 100135849: low-density lipoprotein receptor [K12473]
- 110485635: low-density lipoprotein receptor [K12473]
- 110485636: low-density lipoprotein receptor-like [K12473]
- 110538486: low-density lipoprotein receptor [K12473]
- 100136324: scavenger receptor class B member 1 isoform X1 [K13885]
- 110523398: scavenger receptor class B member 1 isoform X1 [K13885]
- 110525635: charged multivesicular body protein 7 [K15053]
- chmp7 (110536002): charged multivesicular body protein 7 isoform X2 [K15053]
- ist1 (110506429): vacuolar protein sorting-associated protein IST1 [K19476]
- ist1 (110526314): vacuolar protein sorting-associated protein IST1 [K19476]

Name of this pathway: Virion - Hepatitis viruses - Oncorhynchus mykiss (rainbow trout)
KEGG pathway omy03272
Class: Genetic Information Processing > Information processing in viruses
